Organism: Tepidiphilus thermophilus. Proteins placed by automatic annotation (unreviewed entries).

Sub-pathway: menaquinol from 1,4-dihydroxy-2-naphthoate
Step 2 of 2: demethylmenaquinone methyltransferase (EC 2.1.1.163); 2-methoxy-6-polyprenyl-1,4-benzoquinol methylase (EC 2.1.1.201). Genes: ubiE (Ga0061068_104112, A0A0K6IUY9)
  a 2-demethylmenaquinol + S-adenosyl-L-methionine = a menaquinol + S-adenosyl-L-homocysteine + H(+) [RHEA:42640]
  a 2-methoxy-6-(all-trans-polyprenyl)benzene-1,4-diol + S-adenosyl-L-methionine = a 5-methoxy-2-methyl-3-(all-trans-polyprenyl)benzene-1,4-diol + S-adenosyl-L-homocysteine + H(+) [RHEA:28286]

Not placed at a step:
Member: 1,4-dihydroxy-2-naphthoyl-CoA synthase (EC 4.1.3.36). Genes: menB (Ga0061068_104101, A0A0K6IUW8)
  2-succinylbenzoyl-CoA + H(+) = 1,4-dihydroxy-2-naphthoyl-CoA + H2O [RHEA:26562]
Other members. Genes: Ga0061068_10520 (A0A0K6IVI3)

Pathway: menaquinone biosynthesis (quinol/quinone metabolism) in Tepidiphilus thermophilus.
